Polypeptide chain elongation in Desulfoluna spongiiphila

Class: Protein biosynthesis. Proteins placed by automatic annotation (unreviewed entries).

Other members. Genes: efp (SAMN05216233_104145, A0A1G5DEE1)
